One subsystem of EMBL GEMs Paraburkholderia acidipaludis NBRC 101816, a genome-scale metabolic model of Paraburkholderia acidipaludis NBRC 101816: 23 reactions and 25 genes.
The model file names no subsystems; reactions are grouped by the subsystem or pathway that their identifiers have in BiGG, VMH, KEGG or MetaCyc, so a group may be only a fragment of its pathway.

reaction | equation | compartment | EC | gene rule | PMID
Adenylosuccinate synthase | L-Aspartate + GTP + IMP → N6-(1,2-Dicarboxyethyl)-AMP + GDP + 2 H+ + Phosphate | cytosol | 6.3.4.4 | WP_027793546.1 or WP_027795683.1 | -
Adenylsuccinate lyase | N6-(1,2-Dicarboxyethyl)-AMP ⇌ AMP + Fumarate | cytosol | 4.3.2.2 | WP_027795847.1 | -
Adenylosuccinate lyase | (S)-2-[5-Amino-1-(5-phospho-D-ribosyl)imidazole-4-carboxamido]succinate ⇌ 5-Amino-1-(5-Phospho-D-ribosyl)imidazole-4-carboxamide + Fumarate | cytosol | 4.3.2.2 | WP_027795847.1 | -
Phosphoribosylaminoimidazolecarboxamide formyltransferase | 10-Formyltetrahydrofolate + 5-Amino-1-(5-Phospho-D-ribosyl)imidazole-4-carboxamide ⇌ 5-Formamido-1-(5-phospho-D-ribosyl)imidazole-4-carboxamide + 5,6,7,8-Tetrahydrofolate | cytosol | 2.1.2.3 | WP_027795825.1 | -
IMP cyclohydrolase | H2O + IMP ⇌ 5-Formamido-1-(5-phospho-D-ribosyl)imidazole-4-carboxamide | cytosol | 3.5.4.10 | WP_027795825.1 | -
Phosphoribosylglycinamide formyltransferase | 10-Formyltetrahydrofolate + N1-(5-Phospho-D-ribosyl)glycinamide ⇌ N2-Formyl-N1-(5-phospho-D-ribosyl)glycinamide + H+ + 5,6,7,8-Tetrahydrofolate | cytosol | 2.1.2.2 | WP_027794142.1 | -
Phosphoribosylformylglycinamidine synthase | ATP + N2-Formyl-N1-(5-phospho-D-ribosyl)glycinamide + L-Glutamine + H2O → ADP + 2-(Formamido)-N1-(5-phospho-D-ribosyl)acetamidine + L-Glutamate + H+ + Phosphate | cytosol | 6.3.5.3 | WP_027796401.1 | -
Phosphoribosylaminoimidazole synthase | ATP + 2-(Formamido)-N1-(5-phospho-D-ribosyl)acetamidine → ADP + 5-amino-1-(5-phospho-D-ribosyl)imidazole + 2 H+ + Phosphate | cytosol | 6.3.3.1 | WP_027795771.1 | -
Aspartate carbamoyltransferase | L-Aspartate + Carbamoyl phosphate → N-Carbamoyl-L-aspartate + H+ + Phosphate | cytosol | 2.1.3.2 | WP_027795142.1 or WP_027796632.1 | -
Dihydroorotase | (S)-Dihydroorotate + H2O ⇌ N-Carbamoyl-L-aspartate + H+ | cytosol | 3.5.2.3 | WP_027795841.1 or WP_027796631.1 | -
CTP synthase (glutamine) | ATP + L-Glutamine + H2O + UTP → ADP + CTP + L-Glutamate + 2 H+ + Phosphate | cytosol | 6.3.4.2 | WP_027793515.1 | -
Dihydoorotic acid dehydrogenase (quinone8) | (S)-Dihydroorotate + Ubiquinone-8 → Orotate + Ubiquinol-8 | cytosol | - | WP_027796564.1 | -
Orotate phosphoribosyltransferase | Orotidine 5'-phosphate + Diphosphate ⇌ Orotate + 5-Phospho-alpha-D-ribose 1-diphosphate | cytosol | 2.4.2.10 | WP_027792930.1 | -
Glutamine phosphoribosyldiphosphate amidotransferase | L-Glutamine + H2O + 5-Phospho-alpha-D-ribose 1-diphosphate → L-Glutamate + Diphosphate + 5-Phospho-beta-D-ribosylamine | cytosol | 2.4.2.14 | WP_027797823.1 | -
Phosphoribosylglycinamide synthase | ATP + Glycine + 5-Phospho-beta-D-ribosylamine ⇌ ADP + N1-(5-Phospho-D-ribosyl)glycinamide + H+ + Phosphate | cytosol | 6.3.4.13 | WP_027795512.1 | -
GAR transformylase-T | ATP + Formate + N1-(5-Phospho-D-ribosyl)glycinamide → ADP + N2-Formyl-N1-(5-phospho-D-ribosyl)glycinamide + H+ + Phosphate | cytosol | 2.1.2.- | WP_027795530.1 | -
Dihydroorotic acid (menaquinone-8) | (S)-Dihydroorotate + Menaquinone 8 → Menaquinol 8 + Orotate | cytosol | - | WP_027796564.1 | -
Dihydoorotic acid dehydrogenase  irreversible | (S)-Dihydroorotate + O2 → Hydrogen peroxide + Orotate | cytosol | 1.3.99.11 | WP_027796564.1 | -
IMP dehydrogenase | H2O + IMP + NAD+ → H+ + NADH + Xanthosine 5'-phosphate | cytosol | 1.1.1.205 | WP_027793634.1 or WP_027793838.1 or WP_043201112.1 | -
GMP synthase | ATP + Ammonium + Xanthosine 5'-phosphate → AMP + GMP + 2 H+ + Diphosphate | cytosol | 6.3.5.2 | WP_027793098.1 or WP_027797396.1 | -
GMP synthase | ATP + L-Glutamine + H2O + Xanthosine 5'-phosphate → AMP + L-Glutamate + GMP + 2 H+ + Diphosphate | cytosol | 6.3.5.2 | WP_027793098.1 or WP_027793636.1 or WP_027797396.1 | -
Orotidine-5'-phosphate decarboxylase | H+ + Orotidine 5'-phosphate → CO2 + UMP | cytosol | 4.1.1.23 | WP_027795879.1 | -
Phosphoribosylaminoimidazolesuccinocarboxamide synthase | 5-amino-1-(5-phospho-D-ribosyl)imidazole-4-carboxylate + L-Aspartate + ATP → (S)-2-[5-Amino-1-(5-phospho-D-ribosyl)imidazole-4-carboxamido]succinate + ADP + H+ + Phosphate | cytosol | 6.3.2.6 | WP_027794258.1 | -

Subsystem: Purine and Pyrimidine Biosynthesis